Ribosome - Desulfosporosinus orientis
KEGG pathway dor03010
Organism: Desulfosporosinus orientis (Prokaryotes > Bacteria > Clostridia > Desulfosporosinus)
Derived from the reference map by orthology, which does not show that the pathway is active here.
Class: Genetic Information Processing > Translation

Genes:
- Desor_4648: ribosomal protein S2 [K02967]
- Desor_0253: ribosomal protein S3, bacterial type [K02982]
- Desor_0274: ribosomal protein S4, bacterial/organelle type [K02986]
- Desor_0264: ribosomal protein S5, bacterial/organelle type [K02988]
- Desor_5612: ribosomal protein S6 [K02990]
- Desor_0243: ribosomal protein S7, bacterial/organelle [K02992]
- Desor_0261: ribosomal protein S8 [K02994]
- Desor_0279: ribosomal protein S9 [K02996]
- Desor_0246: ribosomal protein S10, bacterial/organelle [K02946]
- Desor_0273: 30S ribosomal protein S11 [K02948]
- Desor_0242: ribosomal protein S12, bacterial/organelle [K02950]
- Desor_0272: 30S ribosomal protein S13 [K02952]
- Desor_0260: ribosomal protein S14 [K02954]
- Desor_4619: ribosomal protein S15 [K02956]
- Desor_4690: ribosomal protein S16 [K02959]
- Desor_0256: 30S ribosomal protein S17 [K02961]
- Desor_5610: ribosomal protein S18 [K02963]
- Desor_0251: ribosomal protein S19, bacterial/organelle [K02965]
- Desor_5033: ribosomal protein S20 [K02968]
- Desor_5002: ribosomal protein S21 [K02970]
- Desor_0236: ribosomal protein L1 [K02863]
- Desor_0250: ribosomal protein L2, bacterial/organellar [K02886]
- Desor_0247: 50S ribosomal protein L3, bacterial [K02906]
- Desor_0248: 50S ribosomal protein L4, bacterial/organelle [K02926]
- Desor_0259: ribosomal protein L5 [K02931]
- Desor_0262: ribosomal protein L6, bacterial type [K02933]
- Desor_0238: ribosomal protein L7/L12 [K02935]
- Desor_5607: ribosomal protein L9 [K02939]
- Desor_0237: ribosomal protein L10 [K02864]
- Desor_0235: 50S ribosomal protein L11 [K02867]
- Desor_0278: ribosomal protein L13, bacterial type [K02871]
- Desor_0257: ribosomal protein L14, bacterial/organelle [K02874]
- Desor_0266: ribosomal protein L15, bacterial/organelle [K02876]
- Desor_0254: ribosomal protein L16, bacterial/organelle [K02878]
- Desor_0276: ribosomal protein L17 [K02879]
- Desor_0263: ribosomal protein L18, bacterial type [K02881]
- Desor_4685: ribosomal protein L19 [K02884]
- Desor_0146: ribosomal protein L20 [K02887]
- Desor_5068: ribosomal protein L21 [K02888]
- Desor_0252: ribosomal protein L22, bacterial type [K02890]
- Desor_0249: ribosomal protein L23 [K02892]
- Desor_0258: ribosomal protein L24, bacterial/organelle [K02895]
- Desor_5066: ribosomal protein L27 [K02899]
- Desor_4721: ribosomal protein L28 [K02902]
- Desor_0255: ribosomal protein L29 [K02904]
- Desor_0265: ribosomal protein L30, bacterial/organelle [K02907]
- Desor_5540: ribosomal protein L31 [K02909]
- Desor_4708: ribosomal protein L32 [K02911]
- Desor_0232: ribosomal protein L33 [K02913]
- Desor_0001: ribosomal protein L34, bacterial type [K02914]
- Desor_0145: ribosomal protein L35 [K02916]
- Desor_0271: ribosomal protein L36, bacterial type [K02919]
- Desor_0241: ribosomal protein HS6-type (S12/L30/L7a) [K07590]
- Desor_0162: 16S rRNA. Bacterial SSU [K01977]
- Desor_0097: 16S rRNA. Bacterial SSU [K01977]
- Desor_0604: 16S rRNA. Bacterial SSU [K01977]
- Desor_3520: 16S rRNA. Bacterial SSU [K01977]
- Desor_0901: 16S rRNA. Bacterial SSU [K01977]
- Desor_0125: 16S rRNA. Bacterial SSU [K01977]
- Desor_1522: 16S rRNA. Bacterial SSU [K01977]
- Desor_1893: 16S rRNA. Bacterial SSU [K01977]
- Desor_0099: 23S rRNA. Bacterial LSU [K01980]
- Desor_0902: 23S rRNA. Bacterial LSU [K01980]
- Desor_0127: 23S rRNA. Bacterial LSU [K01980]
- Desor_3518: 23S rRNA. Bacterial LSU [K01980]
- Desor_0164: 23S rRNA. Bacterial LSU [K01980]
- Desor_1524: 23S rRNA. Bacterial LSU [K01980]
- Desor_1896: 23S rRNA. Bacterial LSU [K01980]
- Desor_0605: 23S rRNA. Bacterial LSU [K01980]
- Desor_0606: 5S rRNA. Bacterial TSU [K01985]
- Desor_1897: 5S rRNA. Bacterial TSU [K01985]
- Desor_3517: 5S rRNA. Bacterial TSU [K01985]
- Desor_0128: 5S rRNA. Bacterial TSU [K01985]
- Desor_0165: 5S rRNA. Bacterial TSU [K01985]
- Desor_0100: 5S rRNA. Bacterial TSU [K01985]
- Desor_1525: 5S rRNA. Bacterial TSU [K01985]
- Desor_0903: 5S rRNA. Bacterial TSU [K01985]
